# Biosynthesis of various other secondary metabolites - Streptomyces aquilus
KEGG pathway saqu00997
Organism: Streptomyces aquilus (Prokaryotes > Bacteria > Actinomycetota > Streptomyces)
The steps and any description are KEGG's general ones. This genome's genes are matched to them by orthology.
Class: Metabolism > Biosynthesis of other secondary metabolites

[Reactions]
* Dimethylallyl diphosphate + Isopentenyl diphosphate <=> Diphosphate + Geranyl diphosphate (R01658, EC 2.5.1.1). Catalysed by geranylgeranyl diphosphate synthase, type I: EJC51_05760, EJC51_07545, EJC51_32295, EJC51_39485, EJC51_46960.
* Geranyl diphosphate + Isopentenyl diphosphate <=> Diphosphate + trans,trans-Farnesyl diphosphate (R02003, EC 2.5.1.10). Catalysed by geranylgeranyl diphosphate synthase, type I: EJC51_05760, EJC51_07545, EJC51_32295, EJC51_39485, EJC51_46960.
* trans,trans-Farnesyl diphosphate + Isopentenyl diphosphate <=> Diphosphate + Geranylgeranyl diphosphate (R02061, EC 2.5.1.29). Catalysed by geranylgeranyl diphosphate synthase, type I: EJC51_05760, EJC51_07545, EJC51_32295, EJC51_39485, EJC51_46960.
